Sulfur relay system - Serpentinimonas raichei
KEGG pathway cbaa04122
Organism: Serpentinimonas raichei (Prokaryotes > Bacteria > Betaproteobacteria > Serpentinimonas)
Genes are placed on KEGG's reference pathway by orthology. The organism may not use every step.
Class: Genetic Information Processing > Folding, sorting and degradation

## Interactions and regulation (reference wiring, genes placed by orthology)
iscS activates SRAA_1523 [tusA].
SRAA_1313 [moaD] binds SRAA_0837 [moeB].
SRAA_1313 [moaD] activates SRAA_1312 [MOCS2B].
iscS activates SRAA_0837 [moeB].

## Genes
iscS (SRAA_0554): cysteine sulfinate desulfinase/cysteine desulfurase and related enzymes [K04487; EC 2.8.1.7]
SRAA_1523: predicted redox protein, regulator of disulfide bond formation [K04085; EC 2.8.1.-]
mnmA (SRAA_2233): predicted tRNA(5-methylaminomethyl-2-thiouridylate) methyltransferase containing the PP-loop ATPase domain [K00566; EC 2.8.1.13]
SRAA_1312: molybdopterin converting factor, large subunit [K03635; EC 2.8.1.12]
moaA (SRAA_1591): molybdenum cofactor biosynthesis enzyme [K03639; EC 4.1.99.22]
SRAA_1313: molybdopterin converting factor, small subunit [K03636]
SRAA_0837: dinucleotide-utilizing enzymes involved in molybdopterin and thiamine biosynthesis family 2 [K21029; EC 2.7.7.80]
moaC (SRAA_0077): molybdenum cofactor biosynthesis enzyme [K03637; EC 4.6.1.17]
mogA (SRAA_0455): molybdopterin biosynthesis enzymes [K03831; EC 2.7.7.75]
thiS (SRAA_1300): sulfur transfer protein involved in thiamine biosynthesis [K03154]
